Streptococcus equi subsp. equi ATCC 39506

Carbohydrate-active enzymes of this genome, by CAZy family (locus or protein name [GenBank protein]).
Taxonomy ID: 148942
Lineage: cellular organisms; Bacteria; Bacillati; Bacillota; Bacilli; Lactobacillales; Streptococcaceae; Streptococcus; Streptococcus dysgalactiae group; Streptococcus equi
Glycoside Hydrolases (GH) in 40 proteins; GlycosylTransferases (GT) in 19 proteins; Polysaccharide Lyases (PL) in 4 proteins; Carbohydrate Esterases (CE) in 3 proteins; Carbohydrate-Binding Modules (CBM) in 11 proteins

GH1 (4): SE071780_00545 (fragment) [ASB96157.1]; SE071780_01723 [ASB97310.1]; SE071780_01497 [ASB97088.1]; SE071780_01582 [ASB97172.1]
GH2 (2): SE071780_01713 [ASB97300.1]; SE071780_00719 [ASB96328.1]
GH3 (1): SE071780_00726 [ASB96335.1]
GH13 (4): SE071780_00940 (fragment) [ASB96543.1]; SE071780_02052 [ASB97620.1]; SE071780_01621 [ASB97210.1]; SE071780_02130 [ASB97678.1]
GH13+CBM20 (1): SE071780_01478 [ASB97069.1]
GH16+CBM40+GH33 (1): SE071780_01638 [ASB97227.1]
GH18 (1): SE071780_00448 [ASB96062.1]
GH23 (1): SE071780_01198 [ASB96797.1]
GH25 (2): SE071780_00777 [ASB96384.1]; SE071780_02158 [ASB97704.1]
GH32 (1): SE071780_00446 [ASB96060.1]
GH35 (2): SE071780_01637 [ASB97226.1]; SE071780_00897 [ASB96503.1]
GH38 (1): SE071780_01727 [ASB97314.1]
GH73 (7): SE071780_01318 [ASB96917.1]; SE071780_00488 [ASB96102.1]; SE071780_01324 [ASB96923.1]; SE071780_00221 [ASB95840.1]; SE071780_01750 [ASB97337.1]; SE071780_01834 [ASB97412.1]; SE071780_00882 [ASB96488.1]
GH77 (1): SE071780_01468 [ASB97059.1]
GH84 (1): SE071780_01724 [ASB97311.1]
GH88 (1): SE071780_01520 [ASB97111.1]
GH92 (1): SE071780_01721 [ASB97308.1]
GH125 (1): SE071780_01726 [ASB97313.1]
GH170 (1): SE071780_01496 [ASB97087.1]
GHnc (1): SE071780_02302 [ASB97844.1]
GT2 (6): SE071780_00983 [ASB96586.1]; SE071780_01628 [ASB97217.1]; SE071780_00995 [ASB96598.1]; SE071780_00998 [ASB96601.1]; SE071780_00295 [ASB95909.1]; SE071780_01000 [ASB96603.1]
GT4 (4): SE071780_01619 [ASB97208.1]; SE071780_01620 [ASB97209.1]; SE071780_00994 [ASB96597.1]; SE071780_01004 [ASB96607.1]
GT5 (1): SE071780_00943 [ASB96546.1]
GT28 (1): SE071780_00627 [ASB96238.1]
GT35 (2): SE071780_01467 [ASB97058.1]; SE071780_00944 [ASB96547.1]
GT51 (3): SE071780_01894 [ASB97471.1]; SE071780_00255 [ASB95872.1]; SE071780_00130 [ASB95752.1]
GT119 (2): SE071780_00783 [ASB96390.1]; SE071780_00921 [ASB96526.1]
PL8 (1): SE071780_01513 [ASB97104.1]
PL16 (3): SE071780_02165 [ASB97711.1]; SE071780_00215 [ASB95834.1]; SE071780_01756 [ASB97343.1]
CE4 (1): SE071780_00706 [ASB96315.1]
CE7 (1): SE071780_00352 (fragment) [ASB95966.1]
CE9 (1): SE071780_00553 [ASB96165.1]
CBM34+GH13 (1): SE071780_01479 [ASB97070.1]
CBM41+CBM41+CBM48+GH13 (1): SE071780_00975 [ASB96578.1]
CBM41+CBM48+GH13 (1): SE071780_00938 [ASB96541.1]
CBM48+GH13 (1): SE071780_00939 (fragment) [ASB96542.1]
CBM51+CBM32 (1): SE071780_00282 [ASB95899.1]
CBM70 (1): SE071780_01514 (fragment) [ASB97105.1]